One subsystem of fwgem Scytosiphon promiscuus MALE, a genome-scale metabolic model of Scytosiphon promiscuus: 3 reactions and 7 genes.

- S-adenosyl-L-methionine + an L-histidine-[translation elongation factor 2] => a 2-[(3S)-3-amino-3-carboxypropyl]-L-histidine-[translation elongation factor 2] + S-methyl-5'-thioadenosine + H+ in the cytosol. RXN-11371, encoded by (S_promiscuus_M_contig4_12654_1) or (S_promiscuus_M_contig2_4787_1) or (S_promiscuus_M_contig55_15597_1) or (S_promiscuus_M_contig11_1700_1).
- 3 S-adenosyl-L-methionine + a 2-[(3S)-3-amino-3-carboxypropyl]-L-histidine-[translation elongation factor 2] => a diphthine-[translation elongation factor 2] + 3 S-adenosyl-L-homocysteine + 3 H+ in the cytosol. diphthine synthase, encoded by S_promiscuus_M_contig19_4678_1 and S_promiscuus_M_contig46_13804_1.
- a diphthine-[translation elongation factor 2] + ammonium + ATP => H+ + a diphthamide-[translation elongation factor 2] + AMP + diphosphate in the cytosol. diphthamide synthase, encoded by S_promiscuus_M_contig41_12975_1.

Genes: S_promiscuus_M_contig41_12975_1, S_promiscuus_M_contig4_12654_1, S_promiscuus_M_contig2_4787_1, S_promiscuus_M_contig55_15597_1, S_promiscuus_M_contig11_1700_1, S_promiscuus_M_contig19_4678_1, S_promiscuus_M_contig46_13804_1

Subsystem: diphthamide biosynthesis I (archaea)